Pathway: Flagellar assembly - Thermocaproicibacter melissae
KEGG pathway tmel02040
Organism: Thermocaproicibacter melissae (Prokaryotes > Bacteria > Clostridia > Thermocaproicibacter)
Genes are placed on KEGG's reference pathway by orthology. The organism may not use every step.
Class: Cellular Processes > Cell motility

[Genes]
fliE (NOG13_00955): flagellar hook-basal body complex protein FliE [K02408]
fliF (NOG13_00960): flagellar basal-body MS-ring/collar protein FliF [K02409]
fliG (NOG13_00965): flagellar motor switch protein FliG [K02410]
NOG13_00970: FliH/SctL family protein [K02411]
fliI (NOG13_00975): flagellar protein export ATPase FliI [K02412; EC 7.4.2.8]
NOG13_00980: flagellar FliJ family protein [K02413]
NOG13_00985: flagellar hook-length control protein FliK [K02414]
fliM (NOG13_01010): flagellar motor switch protein FliM [K02416]
fliY (NOG13_01015): flagellar motor switch phosphatase FliY [K02417]
NOG13_01025: flagellar biosynthetic protein FliO [K02418]
fliP (NOG13_01030): flagellar type III secretion system pore protein FliP [K02419]
fliQ (NOG13_01035): flagellar biosynthesis protein FliQ [K02420]
NOG13_01040: flagellar biosynthetic protein FliR [K02421]
flhA (NOG13_01050): flagellar biosynthesis protein FlhA [K02400]
flhB (NOG13_01045): flagellar biosynthesis protein FlhB [K02401]
flgB (NOG13_00945): flagellar basal body rod protein FlgB [K02387]
NOG13_00990: flagellar hook capping FlgD N-terminal domain-containing protein [K02389]
NOG13_01000: flagellar hook-basal body complex protein [K02390]
NOG13_01060: flagellar hook-basal body protein [K02391]
NOG13_01065: flagellar hook-basal body protein [K02392]
flgK (NOG13_00930): flagellar hook-associated protein FlgK [K02396]
NOG13_00925: hypothetical protein [K02397]
NOG13_00905: flagellin [K02406]
fliD (NOG13_01095): flagellar filament capping protein FliD [K02407]
fliS (NOG13_01090): flagellar export chaperone FliS [K02422]
NOG13_07385: MotA/TolQ/ExbB proton channel family protein [K02556]
NOG13_07390: flagellar motor protein MotB [K02557]
NOG13_00940: flagellar biosynthesis anti-sigma factor FlgM [K02398]
rpoD (NOG13_05320): RNA polymerase sigma factor RpoD [K03086]
NOG13_01055: FliA/WhiG family RNA polymerase sigma factor [K02405]
